L-leucine biosynthesis in Alkalicoccus urumqiensis

Class: Amino-acid biosynthesis. Proteins placed by automatic annotation (unreviewed entries).

Sub-pathway: L-leucine from 3-methyl-2-oxobutanoate
Step 1 of 4: 2-isopropylmalate synthase (EC 2.3.3.13). Genes: leuA (C6I21_13395, A0A2P6MEH3)
  3-methyl-2-oxobutanoate + acetyl-CoA + H2O = (2S)-2-isopropylmalate + CoA + H(+) [RHEA:21524]
Step 2 of 4: 3-isopropylmalate dehydratase (EC 4.2.1.33). Genes: leuD (C6I21_13410, A0A2P6MEK3), leuC (C6I21_13405, A0A2P6MEM9)
  (2R,3S)-3-isopropylmalate = (2S)-2-isopropylmalate [RHEA:32287]
Step 3 of 4: 3-isopropylmalate dehydrogenase (EC 1.1.1.85). Genes: leuB (C6I21_13400, A0A2P6MEJ0)
  (2R,3S)-3-isopropylmalate + NAD(+) = 4-methyl-2-oxopentanoate + CO2 + NADH [RHEA:32271]
Step 4 of 4: branched-chain-amino-acid transaminase (EC 2.6.1.42). Genes: C6I21_03130 (A0A2P6MKX8)
  L-isoleucine + 2-oxoglutarate = (S)-3-methyl-2-oxopentanoate + L-glutamate [RHEA:24801]
  L-leucine + 2-oxoglutarate = 4-methyl-2-oxopentanoate + L-glutamate [RHEA:18321]
  L-valine + 2-oxoglutarate = 3-methyl-2-oxobutanoate + L-glutamate [RHEA:24813]
Step 4 of 4: branched-chain-amino-acid transaminase (EC 2.6.1.42). Genes: ilvE (C6I21_13375, A0A2P6MEI2)
  L-isoleucine + 2-oxoglutarate = (S)-3-methyl-2-oxopentanoate + L-glutamate [RHEA:24801]
  L-valine + 2-oxoglutarate = 3-methyl-2-oxobutanoate + L-glutamate [RHEA:24813]
  L-leucine + 2-oxoglutarate = 4-methyl-2-oxopentanoate + L-glutamate [RHEA:18321]
